Free fatty acids regulate insulin secretion

Organism: Rattus norvegicus
Source: Reactome R-RNO-400451; GO: positive regulation of insulin secretion (GO:0032024)

Inferred computationally, by protein orthology, from the curated human pathway; names of forms and residue numbers follow that pathway's proteins.

Parent pathway: Regulation of insulin secretion
Sub-pathways:
- Intracellular metabolism of fatty acids regulates insulin secretion
- Fatty Acids bound to GPR40 (FFAR1) regulate insulin secretion

References, PMID: 18827341, 18606873, 17130640, 15047616, 17395749

Members (sub-pathways included) (10): Acsl3, Acsl4, Cd36, Ffar1, Gna11, Gna14, Gnaq, Plcb1, Plcb2, Plcb3